MapMan bin: development > unspecified;protein
Species: Chlamydomonas reinhardtii
Database: MapMan bin assignment (MapMan 3, JGI v5.5)
Parent bin: development
Child terms with annotated genes: development > unspecified;protein > degradation (4); development > unspecified;protein > synthesis (4); development > unspecified;protein > postranslational modification;protein (1); development > unspecified;protein > postranslational modification (1); development > unspecified;protein > postranslational modification;misc (1); development > unspecified;protein > targeting (1); development > unspecified;protein > postranslational modification;RNA (1)

development > unspecified;protein > degradation (4):
- CHLRE_08g382689v5 (uncharacterized protein)
- CHLRE_05g234500v5 (uncharacterized protein)
- CHLRE_16g674000v5 (uncharacterized protein)
- CHLRE_10g424350v5 (uncharacterized protein)

development > unspecified;protein > synthesis (4):
- CHLRE_03g196850v5 (uncharacterized protein)
- CHLRE_07g344050v5 (uncharacterized protein)
- CHLRE_10g417950v5 (uncharacterized protein)
- CHLRE_10g438700v5 (uncharacterized protein)

development > unspecified;protein > postranslational modification;protein (1):
- CHLRE_16g669800v5 (uncharacterized protein)

development > unspecified;protein > postranslational modification (1):
CHLRE_06g306950v5

development > unspecified;protein > postranslational modification;misc (1):
- CHLRE_06g308400v5 (uncharacterized protein)

development > unspecified;protein > targeting (1):
- CHLRE_17g730200v5 (uncharacterized protein)

development > unspecified;protein > postranslational modification;RNA (1):
- CHLRE_02g102950v5 (uncharacterized protein)
